DUMP biosynthesis in Brucella tritici

Class: Pyrimidine metabolism. Proteins placed by automatic annotation (unreviewed entries).

Sub-pathway: dUMP from dCTP (dUTP route)
Step 2 of 2: dUTP diphosphatase (EC 3.6.1.23). Genes: dut (F9K91_08210, A0A6L3YHG4)
  dUTP + H2O = dUMP + diphosphate + H(+) [RHEA:10248]
